Organism: Nocardia neocaledoniensis. Proteins placed by automatic annotation (unreviewed entries).

Other members. Genes: DFR69_105283 (A0A317NIW1), DFR69_102434 (A0A317NVS2)

Pathway: dTDP-L-rhamnose biosynthesis (carbohydrate biosynthesis) in Nocardia neocaledoniensis.
